MapMan bin: RNA processing > pre-mRNA splicing > U2-type-intron-specific major spliceosome > U4/U6 small nuclear ribonucleoprotein particle (snRNP) > protein factor (PRPF4)
Species: Lonicera japonica
Database: MapMan bin assignment (PLAZA 5.0)
Identifier: 16.2.1.3.2
Parent bin: RNA processing > pre-mRNA splicing > U2-type-intron-specific major spliceosome > U4/U6 small nuclear ribonucleoprotein particle (snRNP)

Genes assigned to this bin (1):
- Lj4A34T49
